A KEGG organism pathway
Organism: Culicoides brevitarsis (Eukaryotes > Animals > Insects > Diptera)
The steps and any description are KEGG's general ones. This genome's genes are matched to them by orthology.

## Reaction sequence 1
Step 1: Pyruvate + Thiamin diphosphate => 2-(alpha-Hydroxyethyl)thiamine diphosphate. Pyruvate + Thiamin diphosphate <=> 2-(alpha-Hydroxyethyl)thiamine diphosphate + CO2 (R00014, EC 1.2.4.1). Catalysed by pyruvate dehydrogenase E1 component subunit alpha: 134827109, 134827694, 134833758; pyruvate dehydrogenase E1 component subunit beta: Pdhb (134835784).
Step 2: 2-(alpha-Hydroxyethyl)thiamine diphosphate + Enzyme N6-(lipoyl)lysine <=> [Dihydrolipoyllysine-residue acetyltransferase] S-acetyldihydrolipoyllysine + Thiamin diphosphate (R03270, EC 1.2.4.1). Catalysed by pyruvate dehydrogenase E1 component subunit alpha: 134827109, 134827694, 134833758; pyruvate dehydrogenase E1 component subunit beta: Pdhb.
Step 3: [Dihydrolipoyllysine-residue acetyltransferase] S-acetyldihydrolipoyllysine => Acetyl-CoA + Enzyme N6-(dihydrolipoyl)lysine. Acetyl-CoA + Enzyme N6-(dihydrolipoyl)lysine <=> CoA + [Dihydrolipoyllysine-residue acetyltransferase] S-acetyldihydrolipoyllysine (R02569, EC 2.3.1.12). Catalysed by pyruvate dehydrogenase E2 component (dihydrolipoyllysine-residue acetyltransferase): muc (134830133).
* Alternative to steps 1-3: Pyruvate => Acetyl-CoA. Pyruvate + CoA + NAD+ <=> Acetyl-CoA + CO2 + NADH + H+ (R00209, EC 1.2.1.104). Catalysed by pyruvate dehydrogenase E1 component subunit alpha: 134827109, 134827694, 134833758; pyruvate dehydrogenase E1 component subunit beta: Pdhb; dihydrolipoyl dehydrogenase: 134828920; pyruvate dehydrogenase E2 component (dihydrolipoyllysine-residue acetyltransferase): muc.
Step 4: Enzyme N6-(dihydrolipoyl)lysine <=> Enzyme N6-(lipoyl)lysine. Enzyme N6-(dihydrolipoyl)lysine + NAD+ <=> Enzyme N6-(lipoyl)lysine + NADH + H+ (R07618, EC 1.8.1.4). Catalysed by dihydrolipoyl dehydrogenase: 134828920.

## Reaction sequence 2
Step 1: Glycine + Lipoylprotein <=> [Protein]-S8-aminomethyldihydrolipoyllysine + CO2 (R03425, EC 1.4.4.2). Catalysed by glycine cleavage system P protein (glycine dehydrogenase): 134833341.
Step 2: [Protein]-S8-aminomethyldihydrolipoyllysine + Tetrahydrofolate <=> Dihydrolipoylprotein + 5,10-Methylenetetrahydrofolate + Ammonia (R04125, EC 2.1.2.10). Catalysed by glycine cleavage system T protein (aminomethyltransferase): 134829320.
Step 3: Dihydrolipoylprotein <=> Lipoylprotein. Dihydrolipoylprotein + NAD+ <=> Lipoylprotein + NADH + H+ (R03815, EC 1.8.1.4). Catalysed by dihydrolipoyl dehydrogenase: 134828920.
Step 4: From the substrate of step 2: Glycine + Tetrahydrofolate => Ammonia + 5,10-Methylenetetrahydrofolate. Glycine + Tetrahydrofolate + NAD+ <=> 5,10-Methylenetetrahydrofolate + Ammonia + CO2 + NADH + H+ (R01221, EC 1.4.1.27). Catalysed by glycine cleavage system P protein (glycine dehydrogenase): 134833341; dihydrolipoyl dehydrogenase: 134828920; glycine cleavage system T protein (aminomethyltransferase): 134829320; glycine cleavage system H protein: ppl (134830174).

## Reaction sequence 3
Step 1: Octanoyl-[acp] => [Glycine cleavage system H]-N6-octanoyl-L-lysine. Octanoyl-[acp] + Glycine cleavage system H <=> [Glycine cleavage system H]-N6-octanoyl-L-lysine + Acyl-carrier protein (R12428, EC 2.3.1.181). Catalysed by lipoyl(octanoyl) transferase 2: Lipt2 (134836179).
Step 2: [Glycine cleavage system H]-N6-octanoyl-L-lysine => Dihydrolipoylprotein. [Glycine cleavage system H]-N6-octanoyl-L-lysine + [Fe-S] cluster scaffold protein carrying a [4Fe-4S]2+ cluster + 2 S-Adenosyl-L-methionine + 2 Reduced [2Fe-2S] ferredoxin + 8 H+ <=> Dihydrolipoylprotein + [Fe-S] cluster scaffold protein + 2 Hydrogen sulfide + 4 Fe2+ + 2 L-Methionine + 2 5'-Deoxyadenosine + 2 Oxidized [2Fe-2S] ferredoxin (R12424, EC 2.8.1.8). Catalysed by lipoyl synthase: Las (134830379).
Step 3: Dihydrolipoylprotein => Enzyme N6-(dihydrolipoyl)lysine. Dihydrolipoylprotein + Lipoyl-carrier protein E2 <=> Glycine cleavage system H + Enzyme N6-(dihydrolipoyl)lysine (R12432, EC 2.3.1.204). Catalysed by lipoyltransferase 1: Lipt1 (134828060).

## Reaction sequence 4
Step 1: Octanoyl-[acp] => [Lipoyl-carrier protein E2]-N6-octanoyl-L-lysine. Octanoyl-[acp] + Lipoyl-carrier protein E2 <=> [Lipoyl-carrier protein E2]-N6-octanoyl-L-lysine + Acyl-carrier protein (R12427, EC 2.3.1.181). Catalysed by lipoyltransferase 1: Lipt1.
Step 2: [Lipoyl-carrier protein E2]-N6-octanoyl-L-lysine => Enzyme N6-(dihydrolipoyl)lysine. [Lipoyl-carrier protein E2]-N6-octanoyl-L-lysine + [Fe-S] cluster scaffold protein carrying a [4Fe-4S]2+ cluster + 2 S-Adenosyl-L-methionine + 2 Reduced [2Fe-2S] ferredoxin + 8 H+ <=> Enzyme N6-(dihydrolipoyl)lysine + [Fe-S] cluster scaffold protein + 2 Hydrogen sulfide + 4 Fe2+ + 2 L-Methionine + 2 5'-Deoxyadenosine + 2 Oxidized [2Fe-2S] ferredoxin (R12423, EC 2.8.1.8). Catalysed by lipoyl synthase: Las.
Step 3: From the substrate of step 1: Octanoyl-[acp] => [Glycine cleavage system H]-N6-octanoyl-L-lysine. Reaction R12428 (Lipt2), as in step 1 of reaction sequence 3.
Step 4: [Glycine cleavage system H]-N6-octanoyl-L-lysine => Dihydrolipoylprotein. Reaction R12424 (Las), as in step 2 of reaction sequence 3.

## Further reactions
* Links Enzyme N6-(dihydrolipoyl)lysine + 2-Methylpropanoyl-CoA and [Dihydrolipoyllysine-residue (2-methylpropanoyl)transferase] S-(2-methylpropanoyl)dihydrolipoyllysine. 2-Methylpropanoyl-CoA + Enzyme N6-(dihydrolipoyl)lysine <=> CoA + [Dihydrolipoyllysine-residue (2-methylpropanoyl)transferase] S-(2-methylpropanoyl)dihydrolipoyllysine (R02662, EC 2.3.1.168). Catalysed by 2-oxoisovalerate dehydrogenase E2 component (dihydrolipoyl transacylase): Dbct (134836162).
* Links Enzyme N6-(dihydrolipoyl)lysine + (S)-2-Methylbutanoyl-CoA and [Dihydrolipoyllysine-residue (2-methylpropanoyl)transferase] S-(2-methylbutanoyl)dihydrolipoyllysine. (S)-2-Methylbutanoyl-CoA + Enzyme N6-(dihydrolipoyl)lysine <=> CoA + [Dihydrolipoyllysine-residue (2-methylpropanoyl)transferase] S-(2-methylbutanoyl)dihydrolipoyllysine (R03174, EC 2.3.1.168). Catalysed by 2-oxoisovalerate dehydrogenase E2 component (dihydrolipoyl transacylase): Dbct.
* Links Enzyme N6-(dihydrolipoyl)lysine + 3-Methylbutanoyl-CoA and [Dihydrolipoyllysine-residue (2-methylpropanoyl)transferase] S-(3-methylbutanoyl)dihydrolipoyllysine. 3-Methylbutanoyl-CoA + Enzyme N6-(dihydrolipoyl)lysine <=> CoA + [Dihydrolipoyllysine-residue (2-methylpropanoyl)transferase] S-(3-methylbutanoyl)dihydrolipoyllysine (R04097, EC 2.3.1.168). Catalysed by 2-oxoisovalerate dehydrogenase E2 component (dihydrolipoyl transacylase): Dbct.
* 2-Oxoglutarate + Thiamin diphosphate => 3-Carboxy-1-hydroxypropyl-ThPP. 2-Oxoglutarate + Thiamin diphosphate <=> 3-Carboxy-1-hydroxypropyl-ThPP + CO2 (R00621, EC 1.2.4.2). Catalysed by 2-oxoglutarate dehydrogenase E1 component: Nc73EF (134831996).
* 3-Carboxy-1-hydroxypropyl-ThPP + Enzyme N6-(lipoyl)lysine <=> [Dihydrolipoyllysine-residue succinyltransferase] S-succinyldihydrolipoyllysine + Thiamin diphosphate (R03316, EC 1.2.4.2). Catalysed by 2-oxoglutarate dehydrogenase E1 component: Nc73EF.
* Links Thiamin diphosphate + 3-Methyl-2-oxobutanoic acid and 2-Methyl-1-hydroxypropyl-ThPP. 3-Methyl-2-oxobutanoic acid + Thiamin diphosphate <=> 2-Methyl-1-hydroxypropyl-ThPP + CO2 (R07599, EC 1.2.4.4). Catalysed by 2-oxoisovalerate dehydrogenase E1 component subunit alpha: BckdhA (134827930); 2-oxoisovalerate dehydrogenase E1 component subunit beta: BckdhB (134832743).
* Links 2-Methyl-1-hydroxypropyl-ThPP + Enzyme N6-(lipoyl)lysine and Thiamin diphosphate + [Dihydrolipoyllysine-residue (2-methylpropanoyl)transferase] S-(2-methylpropanoyl)dihydrolipoyllysine. 2-Methyl-1-hydroxypropyl-ThPP + Enzyme N6-(lipoyl)lysine <=> [Dihydrolipoyllysine-residue (2-methylpropanoyl)transferase] S-(2-methylpropanoyl)dihydrolipoyllysine + Thiamin diphosphate (R07600, EC 1.2.4.4). Catalysed by 2-oxoisovalerate dehydrogenase E1 component subunit alpha: BckdhA; 2-oxoisovalerate dehydrogenase E1 component subunit beta: BckdhB.
* Links Thiamin diphosphate + 4-Methyl-2-oxopentanoate and 3-Methyl-1-hydroxybutyl-ThPP. 4-Methyl-2-oxopentanoate + Thiamin diphosphate <=> 3-Methyl-1-hydroxybutyl-ThPP + CO2 (R07601, EC 1.2.4.4). Catalysed by 2-oxoisovalerate dehydrogenase E1 component subunit alpha: BckdhA; 2-oxoisovalerate dehydrogenase E1 component subunit beta: BckdhB.
* Links 3-Methyl-1-hydroxybutyl-ThPP + Enzyme N6-(lipoyl)lysine and Thiamin diphosphate + [Dihydrolipoyllysine-residue (2-methylpropanoyl)transferase] S-(3-methylbutanoyl)dihydrolipoyllysine. 3-Methyl-1-hydroxybutyl-ThPP + Enzyme N6-(lipoyl)lysine <=> [Dihydrolipoyllysine-residue (2-methylpropanoyl)transferase] S-(3-methylbutanoyl)dihydrolipoyllysine + Thiamin diphosphate (R07602, EC 1.2.4.4). Catalysed by 2-oxoisovalerate dehydrogenase E1 component subunit alpha: BckdhA; 2-oxoisovalerate dehydrogenase E1 component subunit beta: BckdhB.
* Links Thiamin diphosphate + (S)-3-Methyl-2-oxopentanoic acid and 2-Methyl-1-hydroxybutyl-ThPP. (S)-3-Methyl-2-oxopentanoic acid + Thiamin diphosphate <=> 2-Methyl-1-hydroxybutyl-ThPP + CO2 (R07603, EC 1.2.4.4). Catalysed by 2-oxoisovalerate dehydrogenase E1 component subunit alpha: BckdhA; 2-oxoisovalerate dehydrogenase E1 component subunit beta: BckdhB.
* Links 2-Methyl-1-hydroxybutyl-ThPP + Enzyme N6-(lipoyl)lysine and Thiamin diphosphate + [Dihydrolipoyllysine-residue (2-methylpropanoyl)transferase] S-(2-methylbutanoyl)dihydrolipoyllysine. 2-Methyl-1-hydroxybutyl-ThPP + Enzyme N6-(lipoyl)lysine <=> [Dihydrolipoyllysine-residue (2-methylpropanoyl)transferase] S-(2-methylbutanoyl)dihydrolipoyllysine + Thiamin diphosphate (R07604, EC 1.2.4.4). Catalysed by 2-oxoisovalerate dehydrogenase E1 component subunit alpha: BckdhA; 2-oxoisovalerate dehydrogenase E1 component subunit beta: BckdhB.
* Thiamin diphosphate + 2-Oxoadipate => 4-Carboxy-1-hydroxybutyryl-ThPP. 2-Oxoadipate + Thiamin diphosphate <=> 4-Carboxy-1-hydroxybutyryl-ThPP + CO2 (R13166, EC 1.2.4.-). Catalysed by 2-oxoadipate dehydrogenase E1 component: 134834931.
* 4-Carboxy-1-hydroxybutyryl-ThPP + Enzyme N6-(lipoyl)lysine <=> [Dihydrolipoyllysine-residue succinyltransferase] S-glutaryldihydrolipoyllysine + Thiamin diphosphate (R13167, EC 1.2.4.-). Catalysed by 2-oxoadipate dehydrogenase E1 component: 134834931.
* [Dihydrolipoyllysine-residue succinyltransferase] S-glutaryldihydrolipoyllysine => Enzyme N6-(dihydrolipoyl)lysine + Glutaryl-CoA. Glutaryl-CoA + Enzyme N6-(dihydrolipoyl)lysine <=> CoA + [Dihydrolipoyllysine-residue succinyltransferase] S-glutaryldihydrolipoyllysine (R02571, EC 2.3.1.61). Catalysed by 2-oxoglutarate dehydrogenase E2 component (dihydrolipoamide succinyltransferase): 134833231.
* [Dihydrolipoyllysine-residue succinyltransferase] S-succinyldihydrolipoyllysine => Succinyl-CoA + Enzyme N6-(dihydrolipoyl)lysine. Succinyl-CoA + Enzyme N6-(dihydrolipoyl)lysine <=> CoA + [Dihydrolipoyllysine-residue succinyltransferase] S-succinyldihydrolipoyllysine (R02570, EC 2.3.1.61). Catalysed by 2-oxoglutarate dehydrogenase E2 component (dihydrolipoamide succinyltransferase): 134833231.
* Lipoyl-AMP => Enzyme N6-(lipoyl)lysine. Lipoyl-AMP + Lipoyl-carrier protein E2 <=> Enzyme N6-(lipoyl)lysine + AMP (R12450). Catalysed by lipoyltransferase 1: Lipt1.

Name of this pathway: Lipoic acid metabolism - Culicoides brevitarsis
KEGG pathway cbri00785
Class: Metabolism > Metabolism of cofactors and vitamins

## Modules complete in this genome
* Glycine cleavage system (M00621)
* Pyruvate oxidation, pyruvate => acetyl-CoA (M00307)
* Lipoic acid biosynthesis, eukaryotes, octanoyl-ACP => dihydrolipoyl-H (M00882)
* Lipoic acid biosynthesis, animals and bacteria, octanoyl-ACP => dihydrolipoyl-H => dihydrolipoyl-E2 (M00883)
